# Matn3
Organism: Mus musculus (translated from human by orthology)
Identifier: O35701
Protein name: Matrilin-3

Regulation collected from pathway and interaction resources:
- Signalling regulators without a cited paper, each activates Matn3: Adamts4 [Wang]